Formaldehyde degradation in Paraburkholderia monticola

Class: One-carbon metabolism. Proteins placed by automatic annotation (unreviewed entries).

Sub-pathway: formate from formaldehyde (H(4)MPT route)
Step 3 of 5: methenyltetrahydromethanopterin cyclohydrolase (EC 3.5.4.27). Genes: mch (CI15_28575, A0A149PDE5)
  5,10-methenyl-5,6,7,8-tetrahydromethanopterin + H2O = N(5)-formyl-5,6,7,8-tetrahydromethanopterin + H(+) [RHEA:19053]
Step 4 of 5: formylmethanofuran--tetrahydromethanopterin N-formyltransferase (EC 2.3.1.101). Genes: ffsA (CI15_28445, A0A149PDF2)
  N-formylmethanofuran + 5,6,7,8-tetrahydromethanopterin + H(+) = N(5)-formyl-5,6,7,8-tetrahydromethanopterin + methanofuran [RHEA:18061]
